EMBL GEMs Marinagarivorans algicola Z1: Histidine metabolism
Organism: Marinagarivorans algicola Z1
15 reactions and 15 genes.
The model file names no subsystems; reactions are grouped by the subsystem or pathway that their identifiers have in BiGG, VMH, KEGG or MetaCyc, so a group may be only a fragment of its pathway.

1. Phosphoribosylpyrophosphate synthetase, EC 2.7.6.1
   ATP + Alpha-D-Ribose 5-phosphate <-> AMP + H+ + 5-Phospho-alpha-D-ribose 1-diphosphate  (cytosol)
   Genes: WP_053981049.1

2. ATP phosphoribosyltransferase, EC 2.4.2.17
   ATP + 5-Phospho-alpha-D-ribose 1-diphosphate -> Diphosphate + 1-(5-Phosphoribosyl)-ATP  (cytosol)
   Genes: WP_053980399.1

3. Phosphoribosyl-ATP pyrophosphatase, EC 3.6.1.31
   H2O + 1-(5-Phosphoribosyl)-ATP -> H+ + Diphosphate + 1-(5-Phosphoribosyl)-AMP  (cytosol)
   Genes: WP_053981154.1

4. Phosphoribosyl-AMP cyclohydrolase, EC 3.5.4.19
   H2O + 1-(5-Phosphoribosyl)-AMP -> 1-(5-Phosphoribosyl)-5-[(5-phosphoribosylamino)methylideneamino]imidazole-4-carboxamide  (cytosol)
   Genes: WP_053981153.1

5. 1-(5-phosphoribosyl)-5-[(5-phosphoribosylamino)methylideneamino)imidazole-4-carboxamide isomerase, EC 5.3.1.16
   1-(5-Phosphoribosyl)-5-[(5-phosphoribosylamino)methylideneamino]imidazole-4-carboxamide <-> 5-[(5-phospho-1-deoxyribulos-1-ylamino)methylideneamino]-1-(5-phosphoribosyl)imidazole-4-carboxamide  (cytosol)
   Genes: WP_053981844.1

6. Imidazole-glycerol-3-phosphate synthase, EC 4.1.3.-
   L-Glutamine + 5-[(5-phospho-1-deoxyribulos-1-ylamino)methylideneamino]-1-(5-phosphoribosyl)imidazole-4-carboxamide -> 5-Amino-1-(5-Phospho-D-ribosyl)imidazole-4-carboxamide + D-erythro-1-(Imidazol-4-yl)glycerol 3-phosphate + L-Glutamate + H+  (cytosol)
   Genes: WP_053981843.1 and WP_053981845.1

7. Imidazoleglycerol-phosphate dehydratase, EC 4.2.1.19
   D-erythro-1-(Imidazol-4-yl)glycerol 3-phosphate -> H2O + 3-(Imidazol-4-yl)-2-oxopropyl phosphate  (cytosol)
   Genes: WP_053981842.1

8. Histidinol-phosphate transaminase, EC 2.6.1.9
   L-Glutamate + 3-(Imidazol-4-yl)-2-oxopropyl phosphate -> 2-Oxoglutarate + L-Histidinol phosphate  (cytosol)
   Genes: WP_053981630.1

9. Histidinol-phosphatase, EC 3.1.3.15
   H2O + L-Histidinol phosphate -> L-Histidinol + Phosphate  (cytosol)

10. Histidinol dehydrogenase, EC 1.1.1.23
   H2O + L-Histidinol + 2 NAD+ -> 3 H+ + L-Histidine + 2 NADH  (cytosol)
   Genes: WP_053980132.1

11. Histidase r, EC 4.3.1.3
   L-Histidine -> Ammonium + Urocanate  (cytosol)
   Genes: WP_053980691.1

12. Urocanase, EC 4.2.1.49
   H2O + Urocanate -> 4-Imidazolone-5-propanoate  (cytosol)
   Genes: WP_053980692.1

13. Imidazolonepropionase, EC 3.5.2.7
   H2O + 4-Imidazolone-5-propanoate -> H+ + N-Formimidoyl-L-glutamate  (cytosol)
   Genes: WP_053980690.1

14. FORGLUIH, EC 3.5.3.13
   2 H+ + H2O + N-Formimidoyl-L-glutamate -> Ammonia + N-Formyl-L-glutamate  (cytosol)
   Genes: WP_053980694.1

15. N-Formyl-L-glutamate amidohydrolase, EC 3.5.1.68
   H2O + N-Formyl-L-glutamate -> Formate + L-Glutamate + 2 H+  (cytosol)
   Genes: WP_082354028.1

Genes: WP_053980399.1, WP_053980694.1, WP_053980691.1, WP_053980132.1, WP_053981630.1, WP_053981843.1, WP_053981845.1, WP_053981842.1, WP_053980690.1, WP_082354028.1, WP_053981153.1, WP_053981154.1, WP_053981844.1, WP_053981049.1, WP_053980692.1